A KEGG organism pathway
Organism: Corynebacterium xerosis (Prokaryotes > Bacteria > Actinomycetota > Corynebacterium)
Genes are placed on KEGG's reference pathway by orthology. The organism may not use every step.

Reactions
  D-Glucose 1-phosphate => dTDP-glucose. dTTP + D-Glucose 1-phosphate <=> Diphosphate + dTDP-glucose (R02328, EC 2.7.7.24). Catalysed by glucose-1-phosphate thymidylyltransferase: rfbA (FOB82_07010).
  dTDP-glucose => dTDP-4-oxo-6-deoxy-D-glucose. dTDP-glucose <=> dTDP-4-oxo-6-deoxy-D-glucose + H2O (R06513, EC 4.2.1.46). Catalysed by dTDP-glucose 4,6-dehydratase: rfbB (FOB82_07000).

Compounds on the reference map, across all species
D-Glucose 1-phosphate; dTDP-glucose; dTDP-4-amino-4,6-dideoxy-D-glucose; Acarbose; dTDP-4-oxo-6-deoxy-D-glucose; Validamycin A; 2-epi-5-epi-Valiolone; 2-epi-5-epi-Valiolone 7-phosphate; 5-epi-Valiolone 7-phosphate; 5-epi-Valiolone; 2-Keto-5-epi-valiolone; Valienone; Valienone 7-phosphate; Salbostatin; Cetoniacytone A; Validoxylamine A; alpha-D-Sedoheptulopyranose 7-phosphate; Acarbose 7IV-phosphate; 5-epi-Valiolol 7-phosphate; 1-epi-Valienol 7-phosphate; 1,7-Diphospho-1-epi-valienol; NDP-1-epi-valienol 7-phosphate; dTDP-acarviose-7-phosphate; 1-epi-Valienol 1-phosphate; NDP-1-epi-valienol; Salbostatin 6'-phosphate; Validamine 7-phosphate; Validone 7-phosphate; Validoxylamine A 7'-phosphate; 2-Amino-5-epi-valiolone; 2-Aminovalienone; Cetoniacytone B; Validamycin B; Valienol 1-phosphate; GDP-valienol; Valienol 7-phosphate

This pathway is Acarbose and validamycin biosynthesis - Corynebacterium xerosis.
KEGG pathway cxe00525
Class: Metabolism > Biosynthesis of other secondary metabolites

Related pathways
  Pentose phosphate pathway; Amino sugar and nucleotide sugar metabolism
